Chromatin organisation > nucleosome remodeling > ISWI chromatin remodeling complexes > ISWI-CDM complex
Arabidopsis thaliana, MapMan bin assignment (MapMan store resource 532)

Identifier: 12.4.2.2
Parent bin: Chromatin organisation > nucleosome remodeling > ISWI chromatin remodeling complexes
Child terms with annotated genes: Chromatin organisation > nucleosome remodeling > ISWI chromatin remodeling complexes > ISWI-CDM complex > component DDP (3); Chromatin organisation > nucleosome remodeling > ISWI chromatin remodeling complexes > ISWI-CDM complex > component MSI3 (2)

Chromatin organisation > nucleosome remodeling > ISWI chromatin remodeling complexes > ISWI-CDM complex > component DDP (3):
- AT5G22760 (PHD finger family protein)
- AT5G12400 (PHD-finger and DNA binding domain-containing protein)
- PTM (PHD type transcription factor with transmembrane domain protein (PTM))

Chromatin organisation > nucleosome remodeling > ISWI chromatin remodeling complexes > ISWI-CDM complex > component MSI3 (2):
MSI3, MSI2
